A KEGG organism pathway
Organism: Claveliimonas bilis (Prokaryotes > Bacteria > Clostridia > Claveliimonas)
The steps and any description are KEGG's general ones. This genome's genes are matched to them by orthology.

Interactions and regulation (reference wiring, genes placed by orthology):
* Key: -> activation, -| inhibition, => induced expression, =| repressed expression, --- binding, -+- dissociation, ..> indirect effect, -/- lost interaction, ... state change.
* ptsI -> ptsH/EUBC25_18040 [ptsH]/EUBC25_23200 [ptsH] (phosphorylation)
* ptsH/EUBC25_18040 [ptsH]/EUBC25_23200 [ptsH] -> EUBC25_06060 [scrA]; pttB (phosphorylation)
* EUBC25_06060 [scrA] is linked to Sucrose 6-phosphate (relation type not given)
* pttB is linked to alpha,alpha'-Trehalose 6-phosphate (relation type not given)
* fruK is linked to beta-D-Fructose 1,6-bisphosphate (relation type not given)
* Sucrose is linked to EUBC25_06060 [scrA] (relation type not given)
* alpha,alpha-Trehalose is linked to pttB (relation type not given)

Genes:
* ptsI (EUBC25_05210): phosphoenolpyruvate-protein phosphotransferase [K08483; EC 2.7.3.9]
* ptsI (EUBC25_06000): phosphoenolpyruvate-protein phosphotransferase [K08483; EC 2.7.3.9]
* ptsH (EUBC25_03980): phosphocarrier protein HPr [K02784]
* ptsH (EUBC25_06010): phosphocarrier protein HPr [K02784]
* EUBC25_18040: hypothetical protein [K02784]
* EUBC25_23200: hypothetical protein [K02784]
* EUBC25_06060: PTS beta-glucoside transporter subunit EIIBCA [K02810; EC 2.7.1.211]
* pttB (EUBC25_06030): PTS beta-glucoside transporter subunit EIIBCA [K02819; EC 2.7.1.201]
* fruK (EUBC25_26030): tagatose-6-phosphate kinase [K00882; EC 2.7.1.56]

The pathway described above: Phosphotransferase system (PTS) - Claveliimonas bilis
KEGG pathway cbil02060
Class: Environmental Information Processing > Membrane transport
